Organism: Ruania alkalisoli RN3S43, genome GCF_014960965.1 (Actinomycetota); 12 of 12 orthologous groups of one pathway present.

- ArgA, N-acetylglutamate synthase (COG1246; EC 2.3.1.1): IM660_RS15840 (WP_193496775.1, 169 aa)
- ArgJ, Glutamate N-acetyltransferase (ornithine transacetylase) (COG1364; EC 2.3.1.1;EC 2.3.1.35): IM660_RS08240 (WP_193498847.1, 387 aa)
- ArgB, N-acetylglutamate kinase (COG0548; EC 2.7.2.8): IM660_RS08245 (WP_193498848.1, 311 aa)
- ArgC, N-acetyl-gamma-glutamylphosphate reductase (COG0002; EC 1.2.1.38): IM660_RS08235 (WP_246465217.1, 358 aa)
- ArgD, Acetylornithine aminotransferase (COG0160; EC 2.6.1.11): IM660_RS06900 (WP_193498617.1, 423 aa), IM660_RS14265 (WP_193499429.1, 412 aa)
- ArgD, Acetylornithine aminotransferase (COG4992; EC 2.6.1.11;EC 2.6.1.17): IM660_RS04330 (WP_193498183.1, 388 aa), IM660_RS08250 (WP_193498849.1, 424 aa)
- ArgE, Acetylornithine deacetylase (COG0624; EC 3.5.1.16): IM660_RS05655 (WP_193498413.1, 380 aa), IM660_RS08770 (WP_193498942.1, 442 aa), IM660_RS12280 (WP_193495864.1, 480 aa)
- CarA, Carbamoylphosphate synthase small subunit (COG0505; EC 6.3.5.5): IM660_RS09825 (WP_246465245.1, 406 aa)
- CarB, Carbamoylphosphate synthase large subunit (COG0458; EC 6.3.5.5): IM660_RS01460 (WP_246465084.1, 293 aa), IM660_RS09820 (WP_193499120.1, 1113 aa)
- ArgF, Ornithine carbamoyltransferase (COG0078; EC 2.1.3.3): IM660_RS08255 (WP_193498850.1, 325 aa)
- ArgG, Argininosuccinate synthase (COG0137; EC 6.3.4.5): IM660_RS08265 (WP_193498852.1, 476 aa)
- ArgH, Argininosuccinate lyase (COG0165; EC 4.3.2.1): IM660_RS08270 (WP_193498853.1, 483 aa)

Pathway or system: Arginine biosynthesis.
